FAD biosynthesis in Anaerovibrio lipolyticus

Class: Cofactor biosynthesis. Proteins placed by automatic annotation (unreviewed entries).

Sub-pathway: FAD from FMN
Step 1 of 1: FAD synthase (EC 2.7.7.2); riboflavin kinase (EC 2.7.1.26). Genes: NZ47_09940 (A0A0B2JY01)
  FMN + ATP + H(+) = FAD + diphosphate [RHEA:17237]
  riboflavin + ATP = FMN + ADP + H(+) [RHEA:14357]
